EMBL GEMs Acidovorax avenae subsp avenae ATCC 19860, a genome-scale metabolic model of Acidovorax avenae subsp avenae ATCC 19860: subsystems with one or two reactions
The model file names no subsystems; reactions are grouped by the subsystem or pathway that their identifiers have in BiGG, VMH, KEGG or MetaCyc, so a group may be only a fragment of its pathway.

Glycolysis
1. Dehydrogluconokinase (2DHGLCK), EC 2.7.1.13
   ATP + 2 H+ + 2-Dehydro-D-gluconate => ADP + 6-Phospho-2-dehydro-D-gluconate  (cytosol)
   Genes: WP_013594091.1
2. Phosphogluconate 2 dehydrogenase (PGLCNDH), EC 1.1.1.43
   NADPH + 6-Phospho-2-dehydro-D-gluconate <=> 6-Phospho-D-gluconate + 2 H+ + NADP+  (cytosol)
   Genes: WP_013594381.1

Aromatic Acid Breakdown
1. HPA permease (3HOXPACt2pp)
   H+ [periplasm] + 3 Hydroxyphenylacetic acid [periplasm] => H+ [cytosol] + 3 Hydroxyphenylacetic acid [cytosol]
   Genes: WP_013595408.1 or WP_013596496.1
2. HPA monooxygenase (3HPAOX), EC 1.14.14.9
   H+ + NADH + O2 + 3 Hydroxyphenylacetic acid => H2O + NAD+ + 3-4-Dihydroxyphenylacetate  (cytosol)

Benzoate degradation
1. 3-oxoadipyl-CoA thiolase (3OXCOAT), EC 2.3.1.174
   CoA + 3-Oxoadipyl-CoA => Acetyl-CoA + Succinyl-CoA  (cytosol)
   Genes: WP_013592556.1 or WP_013595140.1 or WP_013596210.1

Urea cycle and metabolism of amino groups
1. 4-Aminobutyraldehyde:NAD+ oxidoreductase (4ABUTD), EC 1.2.1.3
   4-Aminobutanal + H2O + NADP+ => 4-Aminobutanoate + 2 H+ + NADPH  (cytosol)
   Genes: WP_013594451.1

Aminosugars metabolism
1. Phosphoacetylglucosamine mutase (ACGAMPM), EC 5.4.2.3
   N-Acetyl-D-glucosamine 6-phosphate <=> N-Acetyl-D-glucosamine 1-phosphate  (cytosol)

Purine synthesis
1. Adenosine kinase (ADNK3)
   Adenosine + GTP => AMP + GDP + H+  (cytosol)
   Genes: WP_013593266.1
2. Adenosine kinase (ADNK4)
   Adenosine + DGTP => AMP + DGDP + H+  (cytosol)
   Genes: WP_013593266.1

Transport of unknown mechanism
1. Acetamide transport, extracellular (ADtr)
   Acetamide [extracellular space] <=> Acetamide [cytosol]

Coenzymes and prosthetic groups
1. 4 amino 5 hydroxymethyl 2 methylpyrimidine synthetase (AHMMPS_1)
   5-amino-1-(5-phospho-D-ribosyl)imidazole + H2O => 4-Amino-5-hydroxymethyl-2-methylpyrimidine + Glycolaldehyde + 0.5 O2 + Phosphate  (cytosol)
   Genes: WP_013593234.1

Purine metabolism (De novo)
1. Phosphoribosylaminoimidazole carboxylase  ATP dependent (AIRC1)
   5-amino-1-(5-phospho-D-ribosyl)imidazole + ATP + CO2 + H2O => 5-amino-1-(5-phospho-D-ribosyl)imidazole-4-carboxylate + ADP + 2 H+ + Phosphate  (cytosol)
   Genes: WP_013596830.1 and WP_013596831.1

IMP Biosynthesis
1. Phosphoribosylaminoimidazole carboxylase (AIRCr), EC 4.1.1.21
   5-amino-1-(5-phospho-D-ribosyl)imidazole + CO2 <=> 5-amino-1-(5-phospho-D-ribosyl)imidazole-4-carboxylate + H+  (cytosol)
   Genes: WP_013596830.1 and WP_013596831.1

TCA cycle
1. Pyruvate dehydrogenase (dihydrolipoamide dehydrogenase) reversible (PDHcr), EC 1.8.1.4
   NAD+ + Dihydrolipoamide => H+ + NADH + Lipoamide  (cytosol)
   Genes: WP_013594433.1 or WP_013595186.1
2. Oxoglutarate dehydrogenase (lipoamide) (AKGDa), EC 1.2.4.2
   2-Oxoglutarate + H+ + Lipoamide <=> CO2 + S Succinyldihydrolipoamide  (cytosol)
   Genes: WP_013594431.1

Glycerolipid metabolism
1. Alcohol dehydrogenase  glycerol  NADP (ALCD19y), EC 1.1.1.72
   D-Glyceraldehyde + H+ + NADPH => Glycerol + NADP+  (cytosol)
   Genes: WP_013594049.1 or WP_013594690.1
2. D-Glyceraldehyde dehydrogenase (GLYALDDr), EC 1.2.1.3
   D-Glyceraldehyde + H2O + NAD+ => (R)-Glycerate + 2 H+ + NADH  (cytosol)
   Genes: WP_013593514.1 or WP_013594451.1 or WP_041829077.1

Redox Metabolism
1. Peroxidase (multiple substrates) (PRDX), EC 1.11.1.7
   Hydrogen peroxide + Methanol => Formaldehyde + 2 H2O  (cytosol)
   Genes: WP_013594578.1
2. Aldehyde dehydrogenase  formaldehyde  NAD (ALDD1), EC 1.2.1.46
   Formaldehyde + H2O + NAD+ => Formate + 2 H+ + NADH  (cytosol)
   Genes: WP_013593514.1 or WP_013595723.1 or WP_041829077.1

ATP-driven transport
1. L-arginine transport via ABC system (ARGabc), EC 3.6.3.21
   ATP [cytosol] + H2O [cytosol] + L-Arginine [extracellular space] => ADP [cytosol] + L-Arginine [cytosol] + H+ [cytosol] + Phosphate [cytosol]
   Genes: WP_013593447.1 and WP_013593605.1 and WP_041828577.1

Urea cycle/amino group metabolism
1. Arginase (ARGN), EC 3.5.3.1
   L-Arginine + H2O => Ornithine + Urea  (cytosol)
   Genes: WP_013592667.1

Glycine, serine and threonine metabolism
1. Betaine-aldehyde dehydrogenase (BETALDHx), EC 1.2.1.8
   Betaine aldehyde + H2O + NAD+ => Glycine betaine + 2 H+ + NADH  (cytosol)
   Genes: WP_013595406.1 or WP_013597004.1
2. SER AL (SER_AL), EC 4.3.1.19
   L-Serine => H+ + Pyruvate + Ammonia  (cytosol)
   Genes: WP_013593348.1 or WP_013596686.1

Alternate Carbon and Nitrogen source, Amines and Polyamines Metabolism
1. Betaine-aldehyde dehydrogenase (BETALDHy), EC 1.2.1.8
   Betaine aldehyde + H2O + NADP+ => Glycine betaine + 2 H+ + NADPH  (cytosol)
   Genes: WP_013597004.1
2. CHOLINE-SULFATASE-RXN (CHOLSH), EC 3.1.6.6
   H2O + Choline sulfate => Choline + H+ + Sulfate  (cytosol)
   Genes: WP_013596713.1

Butanoate metabolism
1. R R  butanediol dehydrogenase (BTDD_RR), EC 1.1.1.4
   NAD+ + R R 2 3 Butanediol <=> H+ + NADH + R Acetoin  (cytosol)
   Genes: WP_013595834.1
2. HCO3 equilibration reaction (HCO3E), EC 4.2.1.1
   CO2 + H2O <=> H+ + Bicarbonate  (cytosol)
   Genes: WP_013593116.1 or WP_013595450.1 or WP_013596623.1 (can also be spontaneous)

Other function
1. Choline dehydrogenase  FAD dependent (CHOLD2), EC 1.1.99.1
   Choline + FAD => Betaine aldehyde + FADH2  (cytosol)
   Genes: WP_013594249.1

Transport, ABC system
1. Choline sulfate ABC transporter (CHOLSabc)
   ATP [cytosol] + H2O [cytosol] + Choline sulfate [periplasm] => ADP [cytosol] + H+ [cytosol] + Phosphate [cytosol] + Choline sulfate [cytosol]
2. Urea transport via ABC system (periplasm) (UREAabcpp)
   ATP [cytosol] + H2O [cytosol] + Urea [periplasm] => ADP [cytosol] + H+ [cytosol] + Phosphate [cytosol] + Urea [cytosol]
   Genes: WP_013592750.1 and WP_013592751.1 and WP_013593999.1 and WP_013595766.1 and WP_013595771.1

Nucleotides
1. Adenylate kinase (CPK1)
   CMP + CTP <=> 2 CDP  (cytosol)
   Genes: WP_013595059.1
2. Adenylate kinase (CYTK2_1)
   CTP + DCMP <=> CDP + DCDP  (cytosol)
   Genes: WP_013595059.1

cyanophycin metabolism
1. Cyanophycinase (CYPHYC)
   2 H2O + Cyanophycin (multi-Larginyl-poli [L--aspartic acid]) polimer (n+2) => L-Arginine + L-Aspartate + Cyanophycin (multi-Larginyl-poli [L--aspartic acid]) polimer (n)  (cytosol)
2. Cyanophycin sinthetase (CYPHYS)
   L-Arginine + L-Aspartate + 2 ATP + Cyanophycin (multi-Larginyl-poli [L--aspartic acid]) polimer (n) => 2 ADP + 2 H+ + 2 Phosphate + Cyanophycin (multi-Larginyl-poli [L--aspartic acid]) polimer (n+2)  (cytosol)
   Genes: WP_013596253.1

Pyrimidine metabolism
1. DCTP deaminase (DCTPD2), EC 3.5.4.13
   CTP + H+ + H2O => Ammonium + UTP  (cytosol)
   Genes: WP_013593615.1
2. Uridine kinase (ITP:Uridine) (URIK3), EC 2.7.1.48
   ITP + Uridine => H+ + IDP + UMP  (cytosol)

Secondary transporters
1. 2-dehydro-3-deoxy-D-gluconate transport via proton symport, reversible (DDGLCNt2r)
   2-Dehydro-3-deoxy-D-gluconate [extracellular space] + H+ [extracellular space] <=> 2-Dehydro-3-deoxy-D-gluconate [cytosol] + H+ [cytosol]
   Genes: WP_013594102.1

Purine metabolism
1. Deoxyguanosine kinase (DGNSK), EC 2.7.1.113, 2.7.1.145, 2.7.1.74
   ATP + Deoxyguanosine => ADP + DGMP + H+  (cytosol)
2. Gnnuc (GNNUC), EC 3.2.2.8
   Guanosine + H2O => Guanine + D-Ribose  (cytosol)

Folate biosynthesis
1. Dihydroneopterin aldolase (DHNPA_1)
   Dihydroneopterin => Glycolaldehyde + 2 Amino 4 hydroxy 6 hydroxymethyl 7 8 dihydropteridine  (cytosol)
2. Dihydropteroate synthase (DHPS)
   4-Aminobenzoate + 2 Amino 4 hydroxy 6 hydroxymethyl 7 8 dihydropteridine => Dihydropteroate + H2O  (cytosol)
   Genes: WP_013594997.1

UTP/CTP de novo Synthesis
1. DHORD3, EC 1.3.3.1
   (S)-Dihydroorotate + Menaquinone 6 <=> Orotate + Menaquinol 6  (cytosol)

Riboflavin metabolism
1. GTP cyclohydrolase II (GTPCII)
   GTP + 3 H2O => Formate + 2 H+ + Diphosphate + 2 5 Diamino 6 hydroxy 4 5 phosphoribosylamino pyrimidine  (cytosol)
   Genes: WP_013595305.1
2. Diaminohydroxyphosphoribosylaminopyrimidine deaminase (DHPPDA)
   H+ + H2O + 2 5 Diamino 6 hydroxy 4 5 phosphoribosylamino pyrimidine => 5-Amino-6-(5'-phosphoribosylamino)uracil + Ammonium  (cytosol)
   Genes: WP_013595855.1

Tetrahydrobiopterin
1. 6,7-dihydropteridine reductase (DHPR), EC 1.5.1.34
   H+ + NADH + 6,7-Dihydrobiopterin => NAD+ + Tetrahydrobiopterin  (cytosol)
   Genes: WP_013596283.1

Fructose and mannose metabolism
1. D Fructose 1 phosphate D glyceraldehyde 3 phosphate lyase (FBA2), EC 4.1.2.13
   D-Fructose 1-phosphate <=> Dihydroxyacetone phosphate + D-Glyceraldehyde  (cytosol)
   Genes: WP_013596844.1
2. Mannose 1 phosphate guanylyltransferase (MAN1PT), EC 2.7.7.13
   GTP + H+ + D-Mannose 1-phosphate => GDP-D-mannose + Diphosphate  (cytosol)
   Genes: WP_041828848.1

Methane metabolism
1. Formate dehydrogenase (FDH), EC 1.2.1.2
   Formate + NAD+ => CO2 + NADH  (cytosol)
   Genes: WP_013596104.1 and WP_013596105.1

Energy Metabolism
1. Quinon:iron(III) oxidoreductase (FERIRDe)
   2 Fe3+ [extracellular space] + Ubiquinol [cytosol] => 2 Fe2+ [extracellular space] + 2 H+ [extracellular space] + Ubiquinone [cytosol]
2. NADH dehydrogenase (NADHDH)
   3 H+ [cytosol] + NADH [cytosol] + Ubiquinone [cytosol] => NAD+ [cytosol] + 2 H+ [extracellular space] + Ubiquinol [cytosol]
   Genes: WP_013592613.1

Membrane bioenergetics
1. FMN reductase  NADPH dependent (FMNRy)
   FMN + H+ + NADPH => NADP+ + Flavin mononucleotide reduced  (cytosol)

Photosynthesis
1. Ferredoxin---NADP+ reductase (FNOR), EC 1.18.1.2
   H+ + NADP+ + 2 Reduced ferredoxin <=> NADPH + 2 Oxidized ferredoxin  (cytosol)

Central Metabolism
1. Glycerol-3-phosphate dehydrogenase (FAD) (G3PD), EC 1.1.99.5
   FAD + Glycerol 3-phosphate => Dihydroxyacetone phosphate + FADH2  (cytosol)
   Genes: WP_013593069.1
2. 3-oxoacid CoA-transferase (Succinyl-CoA: acetoacetate) (OCOAT1), EC 2.8.3.5
   Acetoacetate + Succinyl-CoA => Acetoacetyl-CoA + Succinate  (cytosol)
   Genes: WP_013594583.1 or WP_013594584.1 or (WP_013594583.1 and WP_013594584.1)

Galactose metabolism
1. Galactose 1 phosphate uridylyltransferase (GALT), EC 2.7.7.64
   Alpha-D-Galactose 1-phosphate + H+ + UTP <=> Diphosphate + UDPgalactose  (cytosol)

Membrane Metabolism
1. GGLUCT2
   5 L Glutamyl L alanine => L-Alanine + 5-Oxoproline  (cytosol)

Glyoxylate Metabolism
1. Glycolate dehydrogenase (NAD) (GLYCLTDx), EC 1.1.1.79
   Glyoxylate + H+ + NADH => Glycolate + NAD+  (cytosol)
   Genes: WP_013594381.1 or WP_013595357.1 or WP_013596606.1
2. Glycolate dehydrogenase (NADP) (GLYCLTDy), EC 1.1.1.79
   Glyoxylate + H+ + NADPH => Glycolate + NADP+  (cytosol)
   Genes: WP_013594381.1 or WP_013595357.1 or WP_013596606.1

Calvin cycle/Pentose phosphate pathway
1. Glyoxalase I; Ni-dependent (GLYOX_1), EC 4.4.1.5
   (R)-S-Lactoylglutathione <=> Reduced glutathione + Methylglyoxal  (cytosol)
   Genes: WP_013594885.1

Glutathione metabolism
1. Glutathione peridoxase (GTHPi), EC 1.11.1.9
   2 Reduced glutathione + Hydrogen peroxide => Oxidized glutathione + 2 H2O  (cytosol)
   Genes: WP_013592815.1 or WP_013596946.1
2. 5-Oxoproline amidohydrolase (ATP-hydrolysing) (ir) (OPAH), EC 3.5.2.9
   ATP + 2 H2O + 5-Oxoproline => ADP + L-Glutamate + H+ + Phosphate  (cytosol)
   Genes: WP_013594391.1 or WP_013596042.1

Terpenoid backbone biosynthesis
1. Hydroxymethylglutaryl-CoA lyase (HMGL), EC 4.1.3.4
   Hydroxymethylglutaryl CoA => Acetoacetate + Acetyl-CoA  (cytosol)
   Genes: WP_013594120.1 or WP_013596605.1
2. 2C-methyl-D-erythritol 2,4 cyclodiphosphate dehydratase (MECDPDH_syn)
   2-C-methyl-D-erythritol 2,4-cyclodiphosphate + NADPH => 1-hydroxy-2-methyl-2-(E)-butenyl 4-diphosphate + H2O + NADP+  (cytosol)
   Genes: WP_013593910.1

Channel-type facilitator
1. Potassium transport out via proton antiport (Kt3r)
   Potassium [cytosol] + H+ [extracellular space] => H+ [cytosol] + Potassium [extracellular space]
   Genes: WP_013594392.1 or WP_013594393.1 or WP_013594395.1 or WP_013594397.1

Fatty Acid Metabolism
1. Malonyl-CoA Decarboxylase cytoplasmic (MCD), EC 4.1.1.9
   H+ + Malonyl-CoA => Acetyl-CoA + CO2  (cytosol)
   Genes: WP_041829317.1

Inositol phosphate metabolism
1. Myo Inositol 1 phosphate synthase (MI1PS), EC 5.5.1.4
   D-Glucose 6-phosphate => 1D-myo-Inositol 1-phosphate  (cytosol)
   Genes: WP_041829231.1

Respiratory chain
1. NADPHQR
   H+ + NADPH + Menaquinone 6 => NADP+ + Menaquinol 6  (cytosol)
   Genes: WP_013595202.1

Other
1. Ammomnium proton dissociation (NH3c)
   H+ + Ammonia <=> Ammonium  (cytosol)
   Genes: none (spontaneous)

Biomass and maintenance functions
1. Nucleoside-triphosphatase (ATP) (NTP1), EC 3.6.4.9
   ATP + H2O => ADP + H+ + Phosphate  (cytosol)
   Genes: WP_013593700.1 or WP_013594998.1 or WP_013595660.1 or WP_013596519.1
2. ATP maintenance requirement (ATPM), EC 3.6.1.15, 3.6.1.3, 3.6.1.5
   ATP + H2O => ADP + H+ + Phosphate  (cytosol)
   Genes: none (spontaneous)

Amino Acid Metabolism
1. Ornithine transacetylase (ORNTAC), EC 2.3.1.35
   N2-Acetyl-L-ornithine + L-Glutamate <=> N-Acetyl-L-glutamate + Ornithine  (cytosol)
   Genes: WP_013593164.1 or WP_013595985.1

Gluconeogenesis
1. Pyruvate dehydrogenase (lipoamide) (PDHa), EC 1.2.4.1
   H+ + Pyruvate + Lipoamide => CO2 + S-Acetyldihydrolipoamide  (cytosol)
   Genes: WP_013595160.1
2. Pyruvate dehydrogenase (dihydrolipoamide) reversible (PDHbr), EC 2.3.1.12
   CoA + S-Acetyldihydrolipoamide <=> Acetyl-CoA + Dihydrolipoamide  (cytosol)
   Genes: WP_013595159.1

Homogentisate Pathway
1. L-Phenylalanine,tetrahydrobiopterin:oxygen oxidoreductase (4-hydroxylating) Phenylalanine, tyrosine and tryptophan biosynthesis EC:1.14.16.1 (PHETHPTOX)
   O2 + L-Phenylalanine + Tetrahydrobiopterin => H2O + L-Tyrosine + 6,7-Dihydrobiopterin  (cytosol)
   Genes: WP_013596427.1

Respiration
1. Polyphosphate kinase (PPK2r)
   ATP + Diphosphate => ADP + Inorganic triphosphate  (cytosol)
   Genes: WP_013592739.1 or WP_013594993.1
2. Polyphosphate kinase (PPKr)
   ATP + Phosphate => ADP + Diphosphate  (cytosol)
   Genes: WP_013592739.1

Vitamin B6 metabolism
1. Pyridoxine oxidase (PYDXNO), EC 1.4.3.5
   O2 + Pyridoxine => Hydrogen peroxide + Pyridoxal  (cytosol)
   Genes: WP_013594195.1 or WP_013594870.1

Pyridoxine Metabolism
1. Pyridoxal oxidase (PYDXO), EC 1.4.3.5
   2 Hydrogen peroxide + Pyridoxamine => 2 H2O + Ammonium + 0.5 O2 + Pyridoxal  (cytosol)
   Genes: WP_013594870.1

Alanine, aspartate and glutamate metabolism
1. Serine-pyruvate aminotransferase (SPTc), EC 2.6.1.51
   Pyruvate + L-Serine <=> L-Alanine + Hydroxypyruvate  (cytosol)
   Genes: WP_013593091.1

Oxidoreduction of electron transfer metabolites
1. Succinyl-coA reductase (NADPH) (SSCOARy), EC 1.2.1.76
   H+ + NADPH + Succinyl-CoA <=> CoA + NADP+ + Succinic semialdehyde  (cytosol)
   Genes: WP_013595922.1

SUCC transport
1. Succinate transport via ABC system (SUCCabc)
   ATP [cytosol] + H2O [cytosol] + Succinate [extracellular space] => ADP [cytosol] + H+ [cytosol] + Phosphate [cytosol] + Succinate [cytosol]
   Genes: WP_013596990.1

Cofactor and Prosthetic Group Metabolism
1. Hydrogen peroxide reductase (thioredoxin) (THIORDXi), EC 1.11.1.16
   Hydrogen peroxide + Reduced thioredoxin => 2 H2O + Oxidized thioredoxin  (cytosol)
   Genes: (WP_011794378.1 and WP_013594976.1) or (WP_011794378.1 and WP_013596829.1)

Tryptophan metabolism
1. Tryptophan transaminase (TRPTA), EC 2.6.1.27
   2-Oxoglutarate + L-Tryptophan <=> L-Glutamate + Indolepyruvate  (cytosol)
   Genes: WP_013593461.1 or WP_013593729.1 or WP_013594127.1 or WP_013594704.1 or WP_013596681.1

Aminosugar metabolism
1. UDP-N-acetyl-D-glucosamine 2-epimerase (Hydrolysis) (UAG2EMA), EC 5.1.3.7
   H2O + UDP-N-acetyl-D-glucosamine => N-Acetyl-D-mannosamine + H+ + UDP  (cytosol)
   Genes: WP_081463108.1

UREA CYCLE
1. Urease (UREA), EC 3.5.1.5
   2 H+ + H2O + Urea => CO2 + 2 Ammonium  (cytosol)
   Genes: (WP_013595808.1 and WP_013595810.1 and WP_013595811.1) or (WP_013593524.1 and WP_013595808.1 and WP_013595810.1 and WP_013595811.1 and WP_013595813.1 and WP_013595814.1 and WP_013595815.1)